Methylglyoxal degradation in Loa loa

Class: Secondary metabolite metabolism. Proteins placed by automatic annotation (unreviewed entries).

Other members. Genes: A0A1I7V9Y7
